Protein glycosylation in Xylaria flabelliformis

Class: Protein modification. Proteins placed by automatic annotation (unreviewed entries).

Member: UDP-N-acetylglucosamine--dolichyl-phosphate N-acetylglucosaminephosphotransferase (EC 2.7.8.15). Genes: FHL15_002232 (A0A553I9P4)
  a di-trans,poly-cis-dolichyl phosphate + UDP-N-acetyl-alpha-D-glucosamine = an N-acetyl-alpha-D-glucosaminyl-diphospho-di-trans,poly-cis-dolichol + UMP [RHEA:13289]
Member: dolichyldiphosphatase (EC 3.6.1.43). Genes: FHL15_006186 (A0A553HYM6)
  a di-trans,poly-cis-dolichyl diphosphate + H2O = a di-trans,poly-cis-dolichyl phosphate + phosphate + H(+) [RHEA:14385]
Member: dolichyl-phosphate beta-D-mannosyltransferase (EC 2.4.1.83). Genes: FHL15_000258 (A0A553IFD4)
  a di-trans,poly-cis-dolichyl phosphate + GDP-alpha-D-mannose = a di-trans,poly-cis-dolichyl beta-D-mannosyl phosphate + GDP [RHEA:21184]
Member: dolichyl-diphosphooligosaccharide--protein glycotransferase (EC 2.4.99.18). Genes: FHL15_000854 (A0A553IDE2)
  a di-trans,poly-cis-dolichyl diphosphooligosaccharide + L-asparaginyl-[protein] = N(4)-(oligosaccharide-(1->4)-N-acetyl-beta-D-glucosaminyl-(1->4)-N-acetyl-beta-D-glucosaminyl)-L-asparaginyl-[protein] + a di-trans,poly-cis-dolichyl diphosphate + H(+) [RHEA:22980]
Member: GDP-Man:Man1GlcNAc2-PP-dolichol alpha-1,3-mannosyltransferase (EC 2.4.1.132); GDP-Man:Man2GlcNAc2-PP-dolichol alpha-1,6-mannosyltransferase (EC 2.4.1.257). Genes: FHL15_001779 (A0A553IBC6)
  a beta-D-Man-(1->4)-beta-D-GlcNAc-(1->4)-alpha-D-GlcNAc-diphospho-di-trans,poly-cis-dolichol + GDP-alpha-D-mannose = an alpha-D-Man-(1->3)-beta-D-Man-(1->4)-beta-D-GlcNAc-(1->4)-alpha-D-GlcNAc-diphospho-di-trans,poly-cis-dolichol + GDP + H(+) [RHEA:29515]
  an alpha-D-Man-(1->3)-beta-D-Man-(1->4)-beta-D-GlcNAc-(1->4)-alpha-D-GlcNAc-diphospho-di-trans,poly-cis-dolichol + GDP-alpha-D-mannose = an alpha-D-Man-(1->3)-[alpha-D-Man-(1->6)]-beta-D-Man-(1->4)-beta-D-GlcNAc-(1->4)-alpha-D-GlcNAc-diphospho-di-trans,poly-cis-dolichol + GDP + H(+) [RHEA:29519]
Member: GDP-Man:Man3GlcNAc2-PP-dolichol alpha-1,2-mannosyltransferase (EC 2.4.1.131). Genes: FHL15_009859 (A0A553HMX9)
  an alpha-D-Man-(1->3)-[alpha-D-Man-(1->6)]-beta-D-Man-(1->4)-beta-D-GlcNAc-(1->4)-alpha-D-GlcNAc-diphospho-di-trans,poly-cis-dolichol + 2 GDP-alpha-D-mannose = an alpha-D-Man-(1->2)-alpha-D-Man-(1->2)-alpha-D-Man-(1->3)-[alpha-D-Man-(1->6)]-beta-D-Man-(1->4)-beta-D-GlcNAc-(1->4)-alpha-D-GlcNAc-diphospho-di-trans,poly-cis-dolichol + 2 GDP + 2 H(+) [RHEA:29523]
Member: dolichyl-P-Man:Man5GlcNAc2-PP-dolichol alpha-1,3-mannosyltransferase (EC 2.4.1.258). Genes: FHL15_000946 (A0A553IDN5)
  an alpha-D-Man-(1->2)-alpha-D-Man-(1->2)-alpha-D-Man-(1->3)-[alpha-D-Man-(1->6)]-beta-D-Man-(1->4)-beta-D-GlcNAc-(1->4)-alpha-D-GlcNAc-diphospho-di-trans,poly-cis-dolichol + a di-trans,poly-cis-dolichyl beta-D-mannosyl phosphate = an alpha-D-Man-(1->2)-alpha-D-Man-(1->2)-alpha-D-Man-(1->3)-[alpha-D-Man-(1->3)-alpha-D-Man-(1->6)]-beta-D-Man-(1->4)-beta-D-GlcNAc-(1->4)-alpha-D-GlcNAc-diphospho-di-trans,poly-cis-dolichol + a di-trans,poly-cis-dolichyl phosphate + H(+) [RHEA:29527]
Member: dolichyl-P-Man:Man7GlcNAc2-PP-dolichol alpha-1,6-mannosyltransferase (EC 2.4.1.260). Genes: FHL15_001184 (A0A553ICP4)
  an alpha-D-Man-(1->2)-alpha-D-Man-(1->2)-alpha-D-Man-(1->3)-[alpha-D-Man-(1->2)-alpha-D-Man-(1->3)-alpha-D-Man-(1->6)]-beta-D-Man-(1->4)-beta-D-GlcNAc-(1->4)-alpha-D-GlcNAc-diphospho-di-trans,poly-cis-dolichol + a di-trans,poly-cis-dolichyl beta-D-mannosyl phosphate = an alpha-D-Man-(1->2)-alpha-D-Man-(1->2)-alpha-D-Man-(1->3)-[alpha-D-Man-(1->2)-alpha-D-Man-(1->3)-[alpha-D-Man-(1->6)]-alpha-D-Man-(1->6)]-beta-D-Man-(1->4)-beta-D-GlcNAc-(1->4)-alpha-D-GlcNAc-diphospho-di-trans,poly-cis-dolichol + a di-trans,poly-cis-dolichyl phosphate + H(+) [RHEA:29535]
Member: dolichyl-P-Glc:Glc2Man9GlcNAc2-PP-dolichol alpha-1,2-glucosyltransferase (EC 2.4.1.256). Genes: FHL15_010906 (A0A553HJU3)
  an alpha-D-Glc-(1->3)-alpha-D-Glc-(1->3)-alpha-D-Man-(1->2)-alpha-D-Man-(1->2)-alpha-D-Man-(1->3)-[alpha-D-Man-(1->2)-alpha-D-Man-(1->3)-[alpha-D-Man-(1->2)-alpha-D-Man-(1->6)]-alpha-D-Man-(1->6)]-beta-D-Man-(1->4)-beta-D-GlcNAc-(1->4)-alpha-D-GlcNAc-diphospho-di-trans,poly-cis-dolichol + a di-trans,poly-cis-dolichyl beta-D-glucosyl phosphate = a alpha-D-Glc-(1->2)-alpha-D-Glc-(1->3)-alpha-D-Glc-(1->3)-alpha-D-Man-(1->2)-alpha-D-Man-(1->2)-alpha-D-Man-(1->3)-[alpha-D-Man-(1->2)-alpha-D-Man-(1->3)-[alpha-D-Man-(1->2)-alpha-D-Man-(1->6)]-alpha-D-Man-(1->6)]-beta-D-Man-(1->4)-beta-D-GlcNAc-(1->4)-alpha-D-GlcNAc-diphospho-di-trans,poly-cis-dolichol + a di-trans,poly-cis-dolichyl phosphate + H(+) [RHEA:29543]
Member: dolichyl-P-Glc:Glc1Man9GlcNAc2-PP-dolichol alpha-1,3-glucosyltransferase (EC 2.4.1.265). Genes: FHL15_010559 (A0A553HKP3)
  an alpha-D-Glc-(1->3)-alpha-D-Man-(1->2)-alpha-D-Man-(1->2)-alpha-D-Man-(1->3)-[alpha-D-Man-(1->2)-alpha-D-Man-(1->3)-[alpha-D-Man-(1->2)-alpha-D-Man-(1->6)]-alpha-D-Man-(1->6)]-beta-D-Man-(1->4)-beta-D-GlcNAc-(1->4)-alpha-D-GlcNAc-diphospho-di-trans,poly-cis-dolichol + a di-trans,poly-cis-dolichyl beta-D-glucosyl phosphate = an alpha-D-Glc-(1->3)-alpha-D-Glc-(1->3)-alpha-D-Man-(1->2)-alpha-D-Man-(1->2)-alpha-D-Man-(1->3)-[alpha-D-Man-(1->2)-alpha-D-Man-(1->3)-[alpha-D-Man-(1->2)-alpha-D-Man-(1->6)]-alpha-D-Man-(1->6)]-beta-D-Man-(1->4)-beta-D-GlcNAc-(1->4)-alpha-D-GlcNAc-diphospho-di-trans,poly-cis-dolichol + a di-trans,poly-cis-dolichyl phosphate + H(+) [RHEA:31307]
Member: ditrans,polycis-polyprenyl diphosphate synthase [(2E,6E)-farnesyl diphosphate specific] (EC 2.5.1.87). Genes: FHL15_001420 (A0A553IBT8)
  n isopentenyl diphosphate + (2E,6E)-farnesyl diphosphate = a di-trans,poly-cis-polyprenyl diphosphate + n diphosphate [RHEA:53008]
Member: dolichyl-phosphate-mannose--protein mannosyltransferase (EC 2.4.1.109). Genes: FHL15_001623 (A0A553IAY1), FHL15_000514 (A0A553IE17)
  a di-trans,poly-cis-dolichyl beta-D-mannosyl phosphate + L-threonyl-[protein] = 3-O-(alpha-D-mannosyl)-L-threonyl-[protein] + a di-trans,poly-cis-dolichyl phosphate + H(+) [RHEA:53396]
  a di-trans,poly-cis-dolichyl beta-D-mannosyl phosphate + L-seryl-[protein] = 3-O-(alpha-D-mannosyl)-L-seryl-[protein] + a di-trans,poly-cis-dolichyl phosphate + H(+) [RHEA:17377]
Member: mannosyl-oligosaccharide 1,2-alpha-mannosidase (EC 3.2.1.113). Genes: FHL15_003629 (A0A553I638)
  N(4)-(alpha-D-Man-(1->2)-alpha-D-Man-(1->2)-alpha-D-Man-(1->3)-[alpha-D-Man-(1->2)-alpha-D-Man-(1->3)-[alpha-D-Man-(1->2)-alpha-D-Man-(1->6)]-alpha-D-Man-(1->6)]-beta-D-Man-(1->4)-beta-D-GlcNAc-(1->4)-beta-D-GlcNAc)-L-asparaginyl-[protein] (N-glucan mannose isomer 9A1,2,3B1,2,3) + 4 H2O = N(4)-(alpha-D-Man-(1->3)-[alpha-D-Man-(1->3)-[alpha-D-Man-(1->6)]-alpha-D-Man-(1->6)]-beta-D-Man-(1->4)-beta-D-GlcNAc-(1->4)-beta-D-GlcNAc)-L-asparaginyl-[protein] (N-glucan mannose isomer 5A1,2) + 4 beta-D-mannose [RHEA:56008]
  N(4)-(alpha-D-Man-(1->2)-alpha-D-Man-(1->2)-alpha-D-Man-(1->3)-[alpha-D-Man-(1->3)-[alpha-D-Man-(1->2)-alpha-D-Man-(1->6)]-alpha-D-Man-(1->6)]-beta-D-Man-(1->4)-beta-D-GlcNAc-(1->4)-beta-D-GlcNAc)-L-asparaginyl-[protein] (N-glucan mannose isomer 8A1,2,3B1,3) + 3 H2O = N(4)-(alpha-D-Man-(1->3)-[alpha-D-Man-(1->3)-[alpha-D-Man-(1->6)]-alpha-D-Man-(1->6)]-beta-D-Man-(1->4)-beta-D-GlcNAc-(1->4)-beta-D-GlcNAc)-L-asparaginyl-[protein] (N-glucan mannose isomer 5A1,2) + 3 beta-D-mannose [RHEA:56028]
Member: mannosyl-oligosaccharide 1,2-alpha-mannosidase (EC 3.2.1.113). Genes: FHL15_000818 (A0A553IDA3)
  N(4)-(alpha-D-Man-(1->2)-alpha-D-Man-(1->2)-alpha-D-Man-(1->3)-[alpha-D-Man-(1->3)-[alpha-D-Man-(1->2)-alpha-D-Man-(1->6)]-alpha-D-Man-(1->6)]-beta-D-Man-(1->4)-beta-D-GlcNAc-(1->4)-beta-D-GlcNAc)-L-asparaginyl-[protein] (N-glucan mannose isomer 8A1,2,3B1,3) + 3 H2O = N(4)-(alpha-D-Man-(1->3)-[alpha-D-Man-(1->3)-[alpha-D-Man-(1->6)]-alpha-D-Man-(1->6)]-beta-D-Man-(1->4)-beta-D-GlcNAc-(1->4)-beta-D-GlcNAc)-L-asparaginyl-[protein] (N-glucan mannose isomer 5A1,2) + 3 beta-D-mannose [RHEA:56028]
  N(4)-(alpha-D-Man-(1->2)-alpha-D-Man-(1->2)-alpha-D-Man-(1->3)-[alpha-D-Man-(1->2)-alpha-D-Man-(1->3)-[alpha-D-Man-(1->2)-alpha-D-Man-(1->6)]-alpha-D-Man-(1->6)]-beta-D-Man-(1->4)-beta-D-GlcNAc-(1->4)-beta-D-GlcNAc)-L-asparaginyl-[protein] (N-glucan mannose isomer 9A1,2,3B1,2,3) + 4 H2O = N(4)-(alpha-D-Man-(1->3)-[alpha-D-Man-(1->3)-[alpha-D-Man-(1->6)]-alpha-D-Man-(1->6)]-beta-D-Man-(1->4)-beta-D-GlcNAc-(1->4)-beta-D-GlcNAc)-L-asparaginyl-[protein] (N-glucan mannose isomer 5A1,2) + 4 beta-D-mannose [RHEA:56008]
Other members. Genes: FHL15_010761 (A0A553HK61), FHL15_010137 (A0A553HM27), FHL15_009338 (A0A553HP57), FHL15_008871 (A0A553HQC0), FHL15_007612 (A0A553HTW2), FHL15_006645 (A0A553HX00), FHL15_006108 (A0A553HYE4), FHL15_004660 (A0A553I2S8), FHL15_003060 (A0A553I6T9), FHL15_003096 (A0A553I708), FHL15_002790 (A0A553I8I8), FHL15_001379 (A0A553IBP7), FHL15_001148 (A0A553ICK8), FHL15_000357 (A0A553IFN8), FHL15_000407 (A0A553IFT7)
